Organism: Acetobacter okinawensis. Proteins placed by automatic annotation (unreviewed entries).

Sub-pathway: S-methyl-5-thio-alpha-D-ribose 1-phosphate from S-methyl-5'-thioadenosine (phosphorylase route)
Step 1 of 1: S-methyl-5'-thioadenosine phosphorylase (EC 2.4.2.28). Genes: mtnP (HK26_09475, A0A252BWI9)
  S-methyl-5'-thioadenosine + phosphate = 5-(methylsulfanyl)-alpha-D-ribose 1-phosphate + adenine [RHEA:11852]

Sub-pathway: L-methionine from S-methyl-5-thio-alpha-D-ribose 1-phosphate
Step 1 of 6: S-methyl-5-thioribose-1-phosphate isomerase (EC 5.3.1.23). Genes: mtnA (HK26_05600, A0A252BSZ2)
  5-(methylsulfanyl)-alpha-D-ribose 1-phosphate = 5-(methylsulfanyl)-D-ribulose 1-phosphate [RHEA:19989]
  5-deoxy-alpha-D-ribose 1-phosphate = 5-deoxy-D-ribulose 1-phosphate [RHEA:61296]
Step 2 of 6: methylthioribulose 1-phosphate dehydratase (EC 4.2.1.109). Genes: mtnB (HK26_11945, A0A252BVT1)
  5-(methylsulfanyl)-D-ribulose 1-phosphate = 5-methylsulfanyl-2,3-dioxopentyl phosphate + H2O [RHEA:15549]
Step 3 of 6: acireductone synthase (EC 3.1.3.77). Genes: mtnC (HK26_11955, A0A252BW23)
  5-methylsulfanyl-2,3-dioxopentyl phosphate + H2O = 1,2-dihydroxy-5-(methylsulfanyl)pent-1-en-3-one + phosphate [RHEA:21700]
Step 5 of 6: acireductone dioxygenase (Ni(2+)-requiring) (EC 1.13.11.53); acireductone dioxygenase (Fe(2+)-requiring) (EC 1.13.11.54). Genes: mtnD (HK26_11950, A0A252BVY4)
  1,2-dihydroxy-5-(methylsulfanyl)pent-1-en-3-one + O2 = 3-(methylsulfanyl)propanoate + CO + formate + 2 H(+) [RHEA:14161]
  1,2-dihydroxy-5-(methylsulfanyl)pent-1-en-3-one + O2 = 4-methylsulfanyl-2-oxobutanoate + formate + 2 H(+) [RHEA:24504]

Pathway: L-methionine biosynthesis via salvage pathway (amino-acid biosynthesis) in Acetobacter okinawensis.
